Organism: Rattus norvegicus (translated from human by orthology)

Regulation collected from pathway and interaction resources:
- Nr1i2 (Nuclear receptor subfamily 1 group I member 2) induces transcription of [this gene product] [HTRI, HTRIdb, DoRothEA confidence D; PMID 19129222]

Target: Cyp4f39
Identifier: A0A1W2Q6E6